7,8-dihydroneopterin triphosphate biosynthesis in Mycobacterium attenuatum

Class: Cofactor biosynthesis. Proteins placed by automatic annotation (unreviewed entries).

Sub-pathway: 7,8-dihydroneopterin triphosphate from GTP
Step 1 of 1: GTP cyclohydrolase I (EC 3.5.4.16). Genes: folE_1 (LAUMK136_03054, A0A498Q6Y4), folE_2 (LAUMK136_05059, A0A498QCT3)
  GTP + H2O = 7,8-dihydroneopterin 3'-triphosphate + formate + H(+) [RHEA:17473]
